L-arginine degradation via ADI pathway in Micromonospora jinlongensis

Class: Amino-acid degradation. Proteins placed by automatic annotation (unreviewed entries).

Sub-pathway: carbamoyl phosphate from L-arginine
Step 1 of 2: arginine deiminase (EC 3.5.3.6). Genes: arcA (HNR22_003783, A0A7Y9X2J6)
  L-arginine + H2O = L-citrulline + NH4(+) [RHEA:19597]
